UMP biosynthesis via de novo pathway in Gilliamella apis

Class: Pyrimidine metabolism. Proteins placed by automatic annotation (unreviewed entries).

Sub-pathway: (S)-dihydroorotate from bicarbonate
Step 1 of 3: carbamoyl-phosphate synthase (glutamine-hydrolyzing) (EC 6.3.5.5); glutaminase (EC 3.5.1.2). Genes: carA (DKK78_11565, A0A2V4DKL3)
  hydrogencarbonate + L-glutamine + 2 ATP + H2O = carbamoyl phosphate + L-glutamate + 2 ADP + phosphate + 2 H(+) [RHEA:18633]
  L-glutamine + H2O = L-glutamate + NH4(+) [RHEA:15889]
Step 1 of 3: carbamoyl-phosphate synthase (glutamine-hydrolyzing) (EC 6.3.5.5); carbamoyl-phosphate synthase (ammonia) (EC 6.3.4.16). Genes: carB (DKK78_11560, A0A2V4DP77)
  hydrogencarbonate + L-glutamine + 2 ATP + H2O = carbamoyl phosphate + L-glutamate + 2 ADP + phosphate + 2 H(+) [RHEA:18633]
  hydrogencarbonate + NH4(+) + 2 ATP = carbamoyl phosphate + 2 ADP + phosphate + 2 H(+) [RHEA:18029]

Sub-pathway: UMP from orotate
Step 1 of 2: orotate phosphoribosyltransferase (EC 2.4.2.10). Genes: pyrE (DKK78_04840, A0A2V4DU34)
  orotidine 5'-phosphate + diphosphate = orotate + 5-phospho-alpha-D-ribose 1-diphosphate [RHEA:10380]
Step 2 of 2: orotidine-5'-phosphate decarboxylase (EC 4.1.1.23). Genes: pyrF (DKK78_01810, A0A2V4DZ80)
  orotidine 5'-phosphate + H(+) = UMP + CO2 [RHEA:11596]

Not placed at a step:
Other members. Genes: DKK78_06370 (A0A2V4EBV7)
